Glycosaminoglycan biosynthesis - keratan sulfate - Symphalangus syndactylus (siamang)
KEGG pathway ssyn00533
Organism: Symphalangus syndactylus (siamang) (Eukaryotes > Animals > Mammals > Primates)
Genes are placed on KEGG's reference pathway by orthology. The organism may not use every step.
Class: Metabolism > Glycan biosynthesis and metabolism

Keratan sulfate (KS) is a glycosaminoglycan with the basic disaccharide unit of N-acetyllactosamine, Gal(b1-4)GlcNAc(b1-3), with sulfate esters at C-6 of GlcNAc and Gal residues. There are two types of KS distinguished by the protein linkage: type I for N-linked via the N-glycan core structure and type II for O-linked via the O-glycan core 2 structure.

## Genes
FUT8 (129487760): glycoprotein 6-alpha-L-fucosyltransferase [K00717; EC 2.4.1.68]
B3GNT2 (129462360): N-acetyllactosaminide beta-1,3-N-acetylglucosaminyltransferase [K00741; EC 2.4.1.149]
ST3GAL1 (129486841): beta-galactoside alpha-2,3-sialyltransferase (sialyltransferase 4A) [K00780; EC 2.4.3.2, 2.4.3.4]
ST3GAL3 (129469025): N-acetyllactosaminide alpha-2,3-sialyltransferase (sialyltransferase 6) [K00781; EC 2.4.3.6]
CHST1 (129484182): keratan sulfate 6-sulfotransferase 1 [K01022; EC 2.8.2.21]
ST3GAL2 (129492580): beta-galactoside alpha-2,3-sialyltransferase (sialyltransferase 4B) [K03368; EC 2.4.3.2, 2.4.3.4]
CHST2 (129491192): carbohydrate 6-sulfotransferase 2 [K04745; EC 2.8.2.-]
CHST4 (129492787): carbohydrate 6-sulfotransferase 4 [K04746; EC 2.8.2.-]
B4GALT1 (129490268): (RefSeq) beta-1,4-galactosyltransferase 1 isoform X1 [K07966; EC 2.4.1.22, 2.4.1.90, 2.4.1.38, 2.4.1.-]
B4GALT2 (129468867): beta-1,4-galactosyltransferase 2 [K07967; EC 2.4.1.22, 2.4.1.90, 2.4.1.38, 2.4.1.-]
B4GALT3 (134734466): beta-1,4-galactosyltransferase 3 [K07968; EC 2.4.1.90, 2.4.1.38, 2.4.1.-]
B4GALT4 (129471285): beta-1,4-galactosyltransferase 4 [K07969; EC 2.4.1.90, 2.4.1.275, 2.4.1.-]
B3GNT7 (129488569): beta-1,3-N-acetylglucosaminyltransferase 7 [K09664; EC 2.4.1.-]
CHST6 (129493408): carbohydrate 6-sulfotransferase 6 [K09671; EC 2.8.2.-]
